Organism: Cupriavidus cauae. Proteins placed by automatic annotation (unreviewed entries).

Sub-pathway: spermidine from putrescine
Step 1 of 1: spermidine synthase (EC 2.5.1.16). Genes: speE (F1599_02635, A0A5M8BDW9)
  S-adenosyl 3-(methylsulfanyl)propylamine + putrescine = S-methyl-5'-thioadenosine + spermidine + H(+) [RHEA:12721]

Pathway: spermidine biosynthesis (amine and polyamine biosynthesis) in Cupriavidus cauae.
